Organism: Wenzhouxiangella limi. Proteins placed by automatic annotation (unreviewed entries).

Sub-pathway: (S)-3-hydroxy-3-methylglutaryl-CoA from (R)-mevalonate
Step 1 of 1: hydroxymethylglutaryl-CoA reductase (EC 1.1.1.88). Genes: G3I74_14890 (A0A845VAU1)
  (R)-mevalonate + 2 NAD(+) + CoA = (3S)-3-hydroxy-3-methylglutaryl-CoA + 2 NADH + 2 H(+) [RHEA:14833]

Pathway: (R)-mevalonate degradation (metabolic intermediate metabolism) in Wenzhouxiangella limi.
